Organism: Homo sapiens

Components:
- CCDC184 (Coiled-coil domain-containing protein 184, UniProt Q52MB2)
- KIF6 (Kinesin-like protein KIF6, UniProt Q6ZMV9)
- HEATR5A (HEAT repeat-containing protein 5A, UniProt Q86XA9)
- GCC1 (GRIP and coiled-coil domain-containing protein 1, UniProt Q96CN9)
- C21orf91 (Protein EURL homolog, UniProt Q9NYK6)
- FEZ2 (Fasciculation and elongation protein zeta-2, UniProt Q9UHY8)
- SCOC (Short coiled-coil protein, UniProt Q9UIL1)
- TBC1D30 (TBC1 domain family member 30, UniProt Q9Y2I9)
- WNT6 (Protein Wnt-6, UniProt Q9Y6F9)

hu.MAP: huMAP3_14967.1
Evidence: machine learning method evidence used in automatic assertion (ECO:0008004)

Complex: Predicted complex C21orf91-CCDC184-FEZ2-GCC1 and others
Complex Portal accession: CPX-24764